Pathway: Thyroid cancer - Eulemur rufifrons (Bennett's brown lemur)
KEGG pathway eruf05216
Organism: Eulemur rufifrons (Bennett's brown lemur) (Eukaryotes > Animals > Mammals > Primates)
The steps and any description are KEGG's general ones. This genome's genes are matched to them by orthology.
Only part of this genome's gene assignments is listed here.
Class: Human Diseases > Cancer: specific types

[Interactions and regulation (reference wiring, genes placed by orthology)]
- RET/NCOA4 acts indirectly on HRAS/KRAS/NRAS.
- HRAS/KRAS/NRAS activates BRAF.
- BRAF activates MAP2K1/MAP2K2 by phosphorylation.
- MAP2K1/MAP2K2 activates MAPK3/MAPK1 by phosphorylation.
- NTRK1 group (NTRK1, TPM3, TPR, TFG, 138386036 [TPM3]) acts indirectly on HRAS/KRAS/NRAS.
- PPARG/PAX8 binds RXRA/RXRB/RXRG.
- TP53 has lost its interaction with CDKN1A, GADD45G/GADD45A/GADD45B, BAX, BAK1, DDB2 and POLK.
- CTNNB1 dissociates from CDH1.
- CTNNB1 activates TCF7/TCF7L2/LEF1.
- TCF7/TCF7L2/LEF1 induces expression of MYC and CCND1.

[Genes]
- CTNNB1 (138388100): catenin beta 1 [K02105]
- BAX (138374713): apoptosis regulator BAX [K02159]
- TCF7 (138393034): transcription factor 7 [K02620]
- HRAS (138384729): GTPase HRas [K02833]
- NTRK1 (138389900): neurotrophic tyrosine kinase receptor type 1 [K03176; EC 2.7.10.1]
- POLK (138398430): DNA polymerase kappa [K03511; EC 2.7.7.7]
- BRAF (138377615): B-Raf proto-oncogene serine/threonine-protein kinase [K04365; EC 2.7.11.1]
- MAP2K1 (138392142): mitogen-activated protein kinase kinase 1 [K04368; EC 2.7.12.2]
- MAP2K2 (138390757): mitogen-activated protein kinase kinase 2 [K04369; EC 2.7.12.2]
- MAPK3 (138394041): mitogen-activated protein kinase 1/3 [K04371; EC 2.7.11.24]
- MAPK1 (138401920): mitogen-activated protein kinase 1/3 [K04371; EC 2.7.11.24]
- MYC (138381280): Myc proto-oncogene protein [K04377]
- GADD45G (138387117): growth arrest and DNA-damage-inducible protein [K04402]
- GADD45A (138389590): growth arrest and DNA-damage-inducible protein [K04402]
- GADD45B (138402112): growth arrest and DNA-damage-inducible protein [K04402]
- TP53 (138391902): tumor protein p53 [K04451]
- TCF7L2 (138376473): transcription factor 7-like 2 [K04491]
- LEF1 (138375469): lymphoid enhancer-binding factor 1 [K04492]
- CCND1 (138385387): G1/S-specific cyclin-D1 [K04503]
- RET (138376595): proto-oncogene tyrosine-protein kinase Ret [K05126; EC 2.7.10.1]
- CDH1 (138373957): cadherin 1, type 1, E-cadherin [K05689]
- CDKN1A (138395295): cyclin-dependent kinase inhibitor 1A [K06625]
- KRAS (138397627): GTPase KRas [K07827]
- NRAS (138390105): GTPase NRas [K07828]
- RXRA (138388547): retinoid X receptor alpha [K08524]
- RXRB (138395866): retinoid X receptor beta [K08525]
- RXRG (138390218): retinoid X receptor gamma [K08526]
- PPARG (138392975): peroxisome proliferator-activated receptor gamma [K08530]
- NCOA4 (138376031): nuclear receptor coactivator 4 [K09289]
- 138386036: tropomyosin 3 [K09290]
- TPM3 (138390814): tropomyosin 3 [K09290]
- TPR (138375743): nucleoprotein TPR [K09291]
- TFG (138386248): protein TFG [K09292]
- PAX8 (138399407): paired box protein 8 [K09293]
- DDB2 (138385266): DNA damage-binding protein 2 [K10140]
- BAK1 (138395333): Bcl-2 homologous antagonist/killer [K14021]
